Lysine metabolism in Rhodothermus marinus DSM 4252
Subsystem of EMBL GEMs Rhodothermus marinus DSM 4252, a genome-scale metabolic model of Rhodothermus marinus DSM 4252. It holds 6 reactions and 5 genes.
The model file names no subsystems; reactions are grouped by the subsystem or pathway that their identifiers have in BiGG, VMH, KEGG or MetaCyc, so a group may be only a fragment of its pathway.

reaction | equation | compartment | EC | gene rule | PMID
LYSMO: Lysine oxygenase | L-Lysine + O2 -> CO2 + H+ + H2O + 5-Aminopentanamide | cytosol | 1.13.12.2 | - | -
APENTAMAH | H2O + 5-Aminopentanamide -> 5-Aminopentanoate + Ammonia | cytosol | 3.5.1.30 | WP_012843835.1 | -
APTNAT: 5-aminopentanoate:2-oxoglutarate aminotransferase | 2-Oxoglutarate + 5-Aminopentanoate <-> L-Glutamate + 5-Oxopentanoate | cytosol | 2.6.1.48 | - | -
OXPTNDH: Glutarate-semialdehyde:NAD+ oxidoreductase | H2O + Nicotinamide adenine dinucleotide + 5-Oxopentanoate -> 2 H+ + Nicotinamide adenine dinucleotide - reduced + Glutarate | cytosol | 1.2.1.20 | WP_012842753.1 or WP_012844500.1 | -
GLCOAS: Glutaryl-CoA synthetase | ATP + Coenzyme A + Glutarate -> ADP + Phosphate + Glutaryl-CoA | cytosol | 6.2.1.6 | WP_012844985.1 | -
GLUTCOADHc: Glutaryl-CoA dehydrogenase (citosol) | Flavin adenine dinucleotide oxidized + H+ + Glutaryl-CoA -> Crotonoyl-CoA + CO2 + Flavin adenine dinucleotide reduced | cytosol | 1.3.99.7 | WP_012843934.1 | -